# External stimuli response > temperature

Organism: Secale cereale
Source: MapMan bin assignment (PLAZA 5.0)

External stimuli response > temperature > sensing and signalling (3):
GWHGASIY016104, GWHGASIY028347, GWHGASIY038884

External stimuli response > temperature > heat response (8):
- GWHGASIY004401
- GWHGASIY009545
- GWHGASIY015811
- GWHGASIY030325
- GWHGASIY031390
- GWHGASIY031457
- GWHGASIY036735
- GWHGASIY043312

External stimuli response > temperature > cold response (18):
- GWHGASIY007049
- GWHGASIY010750
- GWHGASIY007050
- GWHGASIY030834
- GWHGASIY042870
- GWHGASIY043196
- GWHGASIY010636
- GWHGASIY017398
- GWHGASIY024585
- GWHGASIY012666
- GWHGASIY007068
- GWHGASIY005176
- GWHGASIY034060
- GWHGASIY024493
- GWHGASIY034071
- GWHGASIY034061
- GWHGASIY039474
- GWHGASIY040925

Identifier: 26.4
Parent bin: External stimuli response
Child terms with annotated genes: External stimuli response > temperature > sensing and signalling (3); External stimuli response > temperature > heat response (8); External stimuli response > temperature > cold response (18)
